Organism: Petunia axillaris
Source: MapMan bin assignment (PLAZA 5.0)

Genes assigned to this bin (2):
- Peaxi162Scf00019g00153
- Peaxi162Scf01416g00014

MapMan bin: External stimuli response > symbiont > symbiosis signalling pathway > LysM receptor kinase (NFR5/NFP)
Identifier: 26.10.1.2
Parent bin: External stimuli response > symbiont > symbiosis signalling pathway
